Pathway: RNA degradation - Pseudoalteromonas nigrifaciens
KEGG pathway png03018
Organism: Pseudoalteromonas nigrifaciens (Prokaryotes > Bacteria > other Gammaproteobacteria > Pseudoalteromonas)
Genes are placed on KEGG's reference pathway by orthology. The organism may not use every step.
Class: Genetic Information Processing > Folding, sorting and degradation

The correct processing, quality control and turnover of cellular RNA molecules are critical to many aspects in the expression of genetic information. In eukaryotes, two major pathways of mRNA decay exist and both pathways are initiated by poly(A) shortening of the mRNA. In the 5' to 3' pathway, this is followed by decapping which then permits the 5' to 3' exonucleolytic degradation of transcripts. In the 3' to 5' pathway, the exosome, a large multisubunit complex, plays a key role. The exosome exists in archaeal cells, too. In bacteria, endoribonuclease E, a key enzyme involved in RNA decay and processing, organizes a protein complex called degradosome. RNase E or R interacts with the phosphate-dependent exoribonuclease polynucleotide phosphorylase, DEAD-box helicases, and additional factors in the RNA-degrading complex.

Genes:
nudH (PNIG_a0901): putative (di)nucleoside polyphosphate hydrolase [K08311; EC 3.6.1.-]
rne (PNIG_a2439): ribonuclease E [K08300; EC 3.1.26.12]
rhlB (PNIG_a0136): ATP-dependent RNA helicase RhlB [K03732; EC 5.6.2.7]
eno (PNIG_a0898): enolase [K01689; EC 4.2.1.11]
pnp (PNIG_a1210): polyribonucleotide nucleotidyltransferase [K00962; EC 2.7.7.8]
rhlE (PNIG_a2591): ATP-dependent RNA helicase RhlE [K11927; EC 5.6.2.7]
PNIG_a3786: hypothetical protein [K11927; EC 5.6.2.7]
PNIG_b0563: hypothetical protein [K11927; EC 5.6.2.7]
PNIG_a0767: hypothetical protein [K11927; EC 5.6.2.7]
vacB (PNIG_a3784): ribonuclease R [K12573; EC 3.1.13.1]
vacB (PNIG_a3164): ribonuclease R [K12573; EC 3.1.13.1]
deaD (PNIG_a1198): ATP-dependent RNA helicase DeaD [K05592; EC 5.6.2.7]
recQ (PNIG_a3281): ATP-dependent DNA helicase RecQ [K03654; EC 5.6.2.4]
recQ (PNIG_b0150): ATP-dependent DNA helicase RecQ [K03654; EC 5.6.2.4]
rho (PNIG_a0134): transcription termination factor Rho [K03628]
dnaK (PNIG_b0489): molecular chaperone DnaK [K04043]
groEL (PNIG_a0296): chaperonin GroEL [K04077; EC 5.6.1.7]
hfq (PNIG_a0311): host factor-I protein [K03666]
pcnB (PNIG_a0723): poly(A) polymerase [K00970; EC 2.7.7.19]
